Organism: Ligilactobacillus pobuzihii. Proteins placed by automatic annotation (unreviewed entries).

Sub-pathway: CTP from cytidine
Step 1 of 3: uridine/cytidine kinase (EC 2.7.1.48). Genes: udk (IV66_GL000114, A0A0R2LLX3)
  cytidine + ATP = CMP + ADP + H(+) [RHEA:24674]
  uridine + ATP = UMP + ADP + H(+) [RHEA:16825]

Pathway: CTP biosynthesis via salvage pathway (pyrimidine metabolism) in Ligilactobacillus pobuzihii.
